Histidine metabolism in Urmitella timonensis Marseille P2918
Subsystem of EMBL GEMs Urmitella timonensis Marseille P2918, a genome-scale metabolic model of Urmitella timonensis Marseille P2918. It holds 10 reactions and 11 genes.
The model file names no subsystems; reactions are grouped by the subsystem or pathway that their identifiers have in BiGG, VMH, KEGG or MetaCyc, so a group may be only a fragment of its pathway.

- ATP + Alpha-D-Ribose 5-phosphate ⇌ AMP + H+ + 5-Phospho-alpha-D-ribose 1-diphosphate in the cytosol. Phosphoribosylpyrophosphate synthetase (EC 2.7.6.1), encoded by WP_072510006.1.
- ATP + 5-Phospho-alpha-D-ribose 1-diphosphate → Diphosphate + 1-(5-Phosphoribosyl)-ATP in the cytosol. ATP phosphoribosyltransferase (EC 2.4.2.17), encoded by WP_072509657.1.
- H2O + 1-(5-Phosphoribosyl)-ATP → H+ + Diphosphate + 1-(5-Phosphoribosyl)-AMP in the cytosol. Phosphoribosyl-ATP pyrophosphatase (EC 3.6.1.31), encoded by WP_072509656.1.
- H2O + 1-(5-Phosphoribosyl)-AMP → 1-(5-Phosphoribosyl)-5-[(5-phosphoribosylamino)methylideneamino]imidazole-4-carboxamide in the cytosol. Phosphoribosyl-AMP cyclohydrolase (EC 3.5.4.19), encoded by WP_072509459.1.
- 1-(5-Phosphoribosyl)-5-[(5-phosphoribosylamino)methylideneamino]imidazole-4-carboxamide ⇌ 5-[(5-phospho-1-deoxyribulos-1-ylamino)methylideneamino]-1-(5-phosphoribosyl)imidazole-4-carboxamide in the cytosol. 1-(5-phosphoribosyl)-5-[(5-phosphoribosylamino)methylideneamino)imidazole-4-carboxamide isomerase (EC 5.3.1.16), encoded by WP_072510052.1.
- L-Glutamine + 5-[(5-phospho-1-deoxyribulos-1-ylamino)methylideneamino]-1-(5-phosphoribosyl)imidazole-4-carboxamide → 5-Amino-1-(5-Phospho-D-ribosyl)imidazole-4-carboxamide + D-erythro-1-(Imidazol-4-yl)glycerol 3-phosphate + L-Glutamate + H+ in the cytosol. Imidazole-glycerol-3-phosphate synthase (EC 4.1.3.-), encoded by WP_072509458.1.
- D-erythro-1-(Imidazol-4-yl)glycerol 3-phosphate → H2O + 3-(Imidazol-4-yl)-2-oxopropyl phosphate in the cytosol. Imidazoleglycerol-phosphate dehydratase (EC 4.2.1.19), encoded by WP_072510055.1.
- L-Glutamate + 3-(Imidazol-4-yl)-2-oxopropyl phosphate → 2-Oxoglutarate + L-Histidinol phosphate in the cytosol. Histidinol-phosphate transaminase (EC 2.6.1.9), encoded by WP_072510056.1 or WP_072510447.1.
- H2O + L-Histidinol phosphate → L-Histidinol + Phosphate in the cytosol. Histidinol-phosphatase (EC 3.1.3.15), encoded by WP_072509332.1.
- H2O + L-Histidinol + 2 Nicotinamide adenine dinucleotide → 3 H+ + L-Histidine + 2 Nicotinamide adenine dinucleotide - reduced in the cytosol. Histidinol dehydrogenase (EC 1.1.1.23), encoded by WP_072510058.1.